# MELO3C012480 targets (part 2 of 4)

Organism: Cucumis melo
Source: PlantRegMap
Method: promoter scan with the factor's binding motif, no further support

Genes with the motif in their promoter, continued:
MELO3C007509, MELO3C007518, MELO3C007522, MELO3C007523, MELO3C007527, MELO3C007535, MELO3C007536, MELO3C007537, MELO3C007538, MELO3C007540, MELO3C007543, MELO3C007546, MELO3C007547, MELO3C007551, MELO3C007555, MELO3C007558, MELO3C007559, MELO3C007560, MELO3C007565, MELO3C007567, MELO3C007570, MELO3C007572, MELO3C007574, MELO3C007576, MELO3C007582,
MELO3C007584, MELO3C007586, MELO3C007589, MELO3C007594, MELO3C007596, MELO3C007597, MELO3C007601, MELO3C007607, MELO3C007609, MELO3C007616, MELO3C007619, MELO3C007620, MELO3C007621, MELO3C007622, MELO3C007624, MELO3C007626, MELO3C007628, MELO3C007630, MELO3C007633, MELO3C007634, MELO3C007635, MELO3C007636, MELO3C007643, MELO3C007650, MELO3C007652,
MELO3C007653, MELO3C007654, MELO3C007655, MELO3C007656, MELO3C007658, MELO3C007659, MELO3C007661, MELO3C007663, MELO3C007665, MELO3C007667, MELO3C007672, MELO3C007675, MELO3C007682, MELO3C007684, MELO3C007686, MELO3C007691, MELO3C007692, MELO3C007702, MELO3C007704, MELO3C007708, MELO3C007711, MELO3C007717, MELO3C007723, MELO3C007726, MELO3C007727,
MELO3C007732, MELO3C007735, MELO3C007736, MELO3C007738, MELO3C007739, MELO3C007740, MELO3C007741, MELO3C007744, MELO3C007746, MELO3C007747, MELO3C007752, MELO3C007755, MELO3C007758, MELO3C007762, MELO3C007763, MELO3C007764, MELO3C007765, MELO3C007767, MELO3C007768, MELO3C007769, MELO3C007770, MELO3C007772, MELO3C007773, MELO3C007776, MELO3C007779,
MELO3C007780, MELO3C007781, MELO3C007785, MELO3C007788, MELO3C007792, MELO3C007795, MELO3C007796, MELO3C007800, MELO3C007801, MELO3C007804, MELO3C007806, MELO3C007811, MELO3C007813, MELO3C007816, MELO3C007817, MELO3C007821, MELO3C007822, MELO3C007824, MELO3C007832, MELO3C007834, MELO3C007839, MELO3C007841, MELO3C007850, MELO3C007851, MELO3C007852,
MELO3C007857, MELO3C007859, MELO3C007860, MELO3C007861, MELO3C007863, MELO3C007864, MELO3C007865, MELO3C007871, MELO3C007877, MELO3C007878, MELO3C007879, MELO3C007881, MELO3C007886, MELO3C007887, MELO3C007888, MELO3C007891, MELO3C007895, MELO3C007898, MELO3C007901, MELO3C007902, MELO3C007904, MELO3C007905, MELO3C007907, MELO3C007908, MELO3C007912,
MELO3C007913, MELO3C007924, MELO3C007933, MELO3C007934, MELO3C007937, MELO3C007938, MELO3C007941, MELO3C007942, MELO3C007944, MELO3C007949, MELO3C007952, MELO3C007955, MELO3C007956, MELO3C007957, MELO3C007958, MELO3C007966, MELO3C007970, MELO3C007975, MELO3C007976, MELO3C007977, MELO3C007979, MELO3C007983, MELO3C007985, MELO3C007986, MELO3C007988,
MELO3C007989, MELO3C007991, MELO3C007992, MELO3C007993, MELO3C007999, MELO3C008005, MELO3C008010, MELO3C008012, MELO3C008015, MELO3C008020, MELO3C008021, MELO3C008022, MELO3C008031, MELO3C008033, MELO3C008034, MELO3C008039, MELO3C008047, MELO3C008055, MELO3C008057, MELO3C008058, MELO3C008061, MELO3C008062, MELO3C008077, MELO3C008081, MELO3C008082,
MELO3C008083, MELO3C008092, MELO3C008093, MELO3C008095, MELO3C008096, MELO3C008100, MELO3C008105, MELO3C008106, MELO3C008108, MELO3C008111, MELO3C008112, MELO3C008119, MELO3C008122, MELO3C008132, MELO3C008137, MELO3C008139, MELO3C008141, MELO3C008146, MELO3C008148, MELO3C008149, MELO3C008150, MELO3C008151, MELO3C008152, MELO3C008154, MELO3C008155,
MELO3C008160, MELO3C008161, MELO3C008162, MELO3C008170, MELO3C008173, MELO3C008175, MELO3C008178, MELO3C008181, MELO3C008185, MELO3C008186, MELO3C008195, MELO3C008196, MELO3C008198, MELO3C008199, MELO3C008200, MELO3C008202, MELO3C008204, MELO3C008205, MELO3C008207, MELO3C008208, MELO3C008209, MELO3C008214, MELO3C008215, MELO3C008216, MELO3C008218,
MELO3C008219, MELO3C008223, MELO3C008224, MELO3C008225, MELO3C008229, MELO3C008232, MELO3C008235, MELO3C008236, MELO3C008237, MELO3C008238, MELO3C008244, MELO3C008248, MELO3C008250, MELO3C008256, MELO3C008261, MELO3C008265, MELO3C008270, MELO3C008272, MELO3C008281, MELO3C008284, MELO3C008286, MELO3C008305, MELO3C008306, MELO3C008307, MELO3C008308,
MELO3C008313, MELO3C008316, MELO3C008320, MELO3C008321, MELO3C008322, MELO3C008330, MELO3C008333, MELO3C008335, MELO3C008337, MELO3C008343, MELO3C008345, MELO3C008346, MELO3C008347, MELO3C008350, MELO3C008352, MELO3C008356, MELO3C008358, MELO3C008360, MELO3C008367, MELO3C008372, MELO3C008375, MELO3C008380, MELO3C008381, MELO3C008382, MELO3C008383,
MELO3C008384, MELO3C008385, MELO3C008386, MELO3C008387, MELO3C008388, MELO3C008389, MELO3C008391, MELO3C008399, MELO3C008400, MELO3C008409, MELO3C008411, MELO3C008414, MELO3C008416, MELO3C008417, MELO3C008420, MELO3C008422, MELO3C008423, MELO3C008426, MELO3C008429, MELO3C008430, MELO3C008433, MELO3C008435, MELO3C008436, MELO3C008438, MELO3C008439,
MELO3C008440, MELO3C008441, MELO3C008445, MELO3C008447, MELO3C008453, MELO3C008461, MELO3C008469, MELO3C008475, MELO3C008476, MELO3C008477, MELO3C008479, MELO3C008480, MELO3C008482, MELO3C008486, MELO3C008489, MELO3C008492, MELO3C008494, MELO3C008499, MELO3C008504, MELO3C008508, MELO3C008515, MELO3C008523, MELO3C008524, MELO3C008526, MELO3C008528,
MELO3C008530, MELO3C008532, MELO3C008534, MELO3C008536, MELO3C008540, MELO3C008543, MELO3C008545, MELO3C008547, MELO3C008551, MELO3C008552, MELO3C008553, MELO3C008555, MELO3C008560, MELO3C008566, MELO3C008567, MELO3C008568, MELO3C008569, MELO3C008570, MELO3C008571, MELO3C008578, MELO3C008583, MELO3C008585, MELO3C008591, MELO3C008597, MELO3C008601,
MELO3C008602, MELO3C008608, MELO3C008609, MELO3C008611, MELO3C008612, MELO3C008615, MELO3C008621, MELO3C008624, MELO3C008633, MELO3C008634, MELO3C008638, MELO3C008639, MELO3C008644, MELO3C008645, MELO3C008646, MELO3C008648, MELO3C008649, MELO3C008652, MELO3C008654, MELO3C008655, MELO3C008658, MELO3C008663, MELO3C008664, MELO3C008667, MELO3C008672,
MELO3C008673, MELO3C008676, MELO3C008680, MELO3C008682, MELO3C008684, MELO3C008687, MELO3C008689, MELO3C008697, MELO3C008698, MELO3C008699, MELO3C008702, MELO3C008705, MELO3C008711, MELO3C008713, MELO3C008715, MELO3C008719, MELO3C008720, MELO3C008728, MELO3C008729, MELO3C008739, MELO3C008741, MELO3C008742, MELO3C008743, MELO3C008749, MELO3C008757,
MELO3C008763, MELO3C008768, MELO3C008769, MELO3C008772, MELO3C008777, MELO3C008778, MELO3C008779, MELO3C008780, MELO3C008781, MELO3C008787, MELO3C008790, MELO3C008791, MELO3C008795, MELO3C008796, MELO3C008798, MELO3C008799, MELO3C008800, MELO3C008810, MELO3C008814, MELO3C008815, MELO3C008817, MELO3C008826, MELO3C008836, MELO3C008838, MELO3C008848,
MELO3C008849, MELO3C008852, MELO3C008857, MELO3C008862, MELO3C008863, MELO3C008864, MELO3C008867, MELO3C008876, MELO3C008881, MELO3C008883, MELO3C008884, MELO3C008890, MELO3C008893, MELO3C008896, MELO3C008899, MELO3C008901, MELO3C008906, MELO3C008907, MELO3C008918, MELO3C008919, MELO3C008923, MELO3C008931, MELO3C008938, MELO3C008941, MELO3C008945,
MELO3C008948, MELO3C008950, MELO3C008952, MELO3C008955, MELO3C008958, MELO3C008961, MELO3C008963, MELO3C008969, MELO3C008971, MELO3C008976, MELO3C008978, MELO3C008980, MELO3C008981, MELO3C008982, MELO3C008988, MELO3C008989, MELO3C008990, MELO3C008991, MELO3C008993, MELO3C009004, MELO3C009009, MELO3C009014, MELO3C009018, MELO3C009030, MELO3C009031,
MELO3C009032, MELO3C009038, MELO3C009044, MELO3C009047, MELO3C009053, MELO3C009054, MELO3C009057, MELO3C009060, MELO3C009061, MELO3C009064, MELO3C009069, MELO3C009077, MELO3C009083, MELO3C009087, MELO3C009095, MELO3C009097, MELO3C009101, MELO3C009105, MELO3C009106, MELO3C009107, MELO3C009108, MELO3C009109, MELO3C009110, MELO3C009114, MELO3C009115,
MELO3C009116, MELO3C009118, MELO3C009119, MELO3C009121, MELO3C009122, MELO3C009125, MELO3C009126, MELO3C009128, MELO3C009133, MELO3C009137, MELO3C009141, MELO3C009145, MELO3C009159, MELO3C009160, MELO3C009164, MELO3C009168, MELO3C009174, MELO3C009175, MELO3C009182, MELO3C009185, MELO3C009188, MELO3C009191, MELO3C009196, MELO3C009197, MELO3C009201,
MELO3C009202, MELO3C009203, MELO3C009205, MELO3C009206, MELO3C009207, MELO3C009209, MELO3C009212, MELO3C009213, MELO3C009219, MELO3C009220, MELO3C009224, MELO3C009226, MELO3C009230, MELO3C009237, MELO3C009238, MELO3C009242, MELO3C009245, MELO3C009246, MELO3C009249, MELO3C009251, MELO3C009257, MELO3C009263, MELO3C009265, MELO3C009268, MELO3C009269,
MELO3C009270, MELO3C009271, MELO3C009273, MELO3C009278, MELO3C009285, MELO3C009289, MELO3C009291, MELO3C009293, MELO3C009294, MELO3C009303, MELO3C009314, MELO3C009329, MELO3C009330, MELO3C009332, MELO3C009334, MELO3C009335, MELO3C009336, MELO3C009338, MELO3C009341, MELO3C009342, MELO3C009349, MELO3C009352, MELO3C009355, MELO3C009358, MELO3C009361,
MELO3C009363, MELO3C009365, MELO3C009366, MELO3C009367, MELO3C009371, MELO3C009372, MELO3C009374, MELO3C009379, MELO3C009384, MELO3C009385, MELO3C009387, MELO3C009388, MELO3C009391, MELO3C009392, MELO3C009393, MELO3C009399, MELO3C009402, MELO3C009405, MELO3C009409, MELO3C009410, MELO3C009416, MELO3C009417, MELO3C009418, MELO3C009421, MELO3C009422,
MELO3C009424, MELO3C009430, MELO3C009431, MELO3C009439, MELO3C009440, MELO3C009441, MELO3C009442, MELO3C009443, MELO3C009444, MELO3C009449, MELO3C009451, MELO3C009454, MELO3C009458, MELO3C009465, MELO3C009466, MELO3C009470, MELO3C009475, MELO3C009476, MELO3C009478, MELO3C009479, MELO3C009481, MELO3C009482, MELO3C009483, MELO3C009488, MELO3C009492,
MELO3C009493, MELO3C009497, MELO3C009501, MELO3C009505, MELO3C009506, MELO3C009512, MELO3C009515, MELO3C009518, MELO3C009522, MELO3C009523, MELO3C009524, MELO3C009531, MELO3C009532, MELO3C009533, MELO3C009534, MELO3C009535, MELO3C009536, MELO3C009537, MELO3C009538, MELO3C009541, MELO3C009544, MELO3C009545, MELO3C009548, MELO3C009551, MELO3C009552,
MELO3C009553, MELO3C009554, MELO3C009556, MELO3C009558, MELO3C009559, MELO3C009562, MELO3C009564, MELO3C009566, MELO3C009567, MELO3C009568, MELO3C009569, MELO3C009570, MELO3C009571, MELO3C009574, MELO3C009579, MELO3C009584, MELO3C009589, MELO3C009597, MELO3C009598, MELO3C009599, MELO3C009601, MELO3C009603, MELO3C009606, MELO3C009608, MELO3C009609,
MELO3C009612, MELO3C009615, MELO3C009616, MELO3C009618, MELO3C009626, MELO3C009629, MELO3C009631, MELO3C009634, MELO3C009637, MELO3C009638, MELO3C009639, MELO3C009643, MELO3C009645, MELO3C009646, MELO3C009647, MELO3C009654, MELO3C009656, MELO3C009657, MELO3C009663, MELO3C009671, MELO3C009678, MELO3C009680, MELO3C009689, MELO3C009694, MELO3C009705,
MELO3C009708, MELO3C009709, MELO3C009714, MELO3C009715, MELO3C009719, MELO3C009721, MELO3C009723, MELO3C009728, MELO3C009731, MELO3C009733, MELO3C009735, MELO3C009738, MELO3C009741, MELO3C009742, MELO3C009743, MELO3C009747, MELO3C009752, MELO3C009753, MELO3C009759, MELO3C009761, MELO3C009765, MELO3C009766, MELO3C009767, MELO3C009768, MELO3C009770,
MELO3C009775, MELO3C009777, MELO3C009781, MELO3C009782, MELO3C009783, MELO3C009784, MELO3C009785, MELO3C009786, MELO3C009788, MELO3C009793, MELO3C009796, MELO3C009798, MELO3C009804, MELO3C009808, MELO3C009815, MELO3C009817, MELO3C009818, MELO3C009819, MELO3C009822, MELO3C009824, MELO3C009825, MELO3C009826, MELO3C009829, MELO3C009833, MELO3C009839,
MELO3C009840, MELO3C009845, MELO3C009849, MELO3C009857, MELO3C009859, MELO3C009868, MELO3C009872, MELO3C009873, MELO3C009874, MELO3C009875, MELO3C009876, MELO3C009877, MELO3C009878, MELO3C009882, MELO3C009884, MELO3C009886, MELO3C009887, MELO3C009888, MELO3C009891, MELO3C009894, MELO3C009895, MELO3C009896, MELO3C009899, MELO3C009900, MELO3C009901,
MELO3C009902, MELO3C009903, MELO3C009907, MELO3C009908, MELO3C009909, MELO3C009910, MELO3C009912, MELO3C009913, MELO3C009917, MELO3C009918, MELO3C009920, MELO3C009924, MELO3C009925, MELO3C009928, MELO3C009929, MELO3C009930, MELO3C009931, MELO3C009937, MELO3C009942, MELO3C009943, MELO3C009944, MELO3C009946, MELO3C009950, MELO3C009952, MELO3C009954,
MELO3C009961, MELO3C009962, MELO3C009963, MELO3C009964, MELO3C009976, MELO3C009979, MELO3C009980, MELO3C009981, MELO3C009983, MELO3C009986, MELO3C009989, MELO3C009990, MELO3C009998, MELO3C010000, MELO3C010001, MELO3C010002, MELO3C010004, MELO3C010020, MELO3C010022, MELO3C010023, MELO3C010026, MELO3C010030, MELO3C010031, MELO3C010040, MELO3C010042,
MELO3C010044, MELO3C010046, MELO3C010049, MELO3C010050, MELO3C010053, MELO3C010054, MELO3C010055, MELO3C010058, MELO3C010059, MELO3C010062, MELO3C010064, MELO3C010071, MELO3C010073, MELO3C010077, MELO3C010080, MELO3C010081, MELO3C010087, MELO3C010088, MELO3C010096, MELO3C010098, MELO3C010099, MELO3C010100, MELO3C010102, MELO3C010109, MELO3C010112,
MELO3C010119, MELO3C010124, MELO3C010125, MELO3C010126, MELO3C010136, MELO3C010139, MELO3C010145, MELO3C010146, MELO3C010148, MELO3C010154, MELO3C010155, MELO3C010161, MELO3C010166, MELO3C010175, MELO3C010177, MELO3C010178, MELO3C010179, MELO3C010182, MELO3C010195, MELO3C010202, MELO3C010203, MELO3C010204, MELO3C010206, MELO3C010207, MELO3C010209,
MELO3C010210, MELO3C010211, MELO3C010212, MELO3C010215, MELO3C010217, MELO3C010220, MELO3C010225, MELO3C010227, MELO3C010228, MELO3C010232, MELO3C010234, MELO3C010235, MELO3C010237, MELO3C010246, MELO3C010248, MELO3C010251, MELO3C010252, MELO3C010256, MELO3C010261, MELO3C010263, MELO3C010265, MELO3C010269, MELO3C010273, MELO3C010275, MELO3C010276,
MELO3C010277, MELO3C010286, MELO3C010291, MELO3C010297, MELO3C010302, MELO3C010303, MELO3C010308, MELO3C010314, MELO3C010315, MELO3C010316, MELO3C010317, MELO3C010318, MELO3C010321, MELO3C010325, MELO3C010330, MELO3C010331, MELO3C010335, MELO3C010338, MELO3C010343, MELO3C010355, MELO3C010365, MELO3C010367, MELO3C010368, MELO3C010375, MELO3C010382,
MELO3C010384, MELO3C010388, MELO3C010389, MELO3C010393, MELO3C010396, MELO3C010404, MELO3C010407, MELO3C010410, MELO3C010412, MELO3C010420, MELO3C010423, MELO3C010424, MELO3C010430, MELO3C010431, MELO3C010432, MELO3C010435, MELO3C010436, MELO3C010442, MELO3C010446, MELO3C010449, MELO3C010456, MELO3C010463, MELO3C010465, MELO3C010474, MELO3C010476,
MELO3C010478, MELO3C010480, MELO3C010483, MELO3C010484, MELO3C010486, MELO3C010492, MELO3C010495, MELO3C010496, MELO3C010497, MELO3C010502, MELO3C010503, MELO3C010504, MELO3C010506, MELO3C010509, MELO3C010517, MELO3C010519, MELO3C010522, MELO3C010524, MELO3C010530, MELO3C010532, MELO3C010533, MELO3C010537, MELO3C010539, MELO3C010541, MELO3C010545,
MELO3C010552, MELO3C010555, MELO3C010556, MELO3C010563, MELO3C010568, MELO3C010572, MELO3C010576, MELO3C010577, MELO3C010578, MELO3C010580, MELO3C010585, MELO3C010586, MELO3C010592, MELO3C010595, MELO3C010604, MELO3C010612, MELO3C010613, MELO3C010614, MELO3C010616, MELO3C010617, MELO3C010621, MELO3C010623, MELO3C010629, MELO3C010632, MELO3C010633,
MELO3C010637, MELO3C010639, MELO3C010641, MELO3C010643, MELO3C010644, MELO3C010646, MELO3C010648, MELO3C010649, MELO3C010658, MELO3C010663, MELO3C010672, MELO3C010674, MELO3C010675, MELO3C010676, MELO3C010677, MELO3C010679, MELO3C010680, MELO3C010687, MELO3C010688, MELO3C010691, MELO3C010696, MELO3C010697, MELO3C010698, MELO3C010701, MELO3C010702,
MELO3C010703, MELO3C010704, MELO3C010708, MELO3C010711, MELO3C010712, MELO3C010713, MELO3C010714, MELO3C010715, MELO3C010724, MELO3C010730, MELO3C010739, MELO3C010740, MELO3C010744, MELO3C010748, MELO3C010753, MELO3C010761, MELO3C010765, MELO3C010769, MELO3C010774, MELO3C010775, MELO3C010776, MELO3C010784, MELO3C010785, MELO3C010786, MELO3C010788,
MELO3C010791, MELO3C010792, MELO3C010796, MELO3C010807, MELO3C010808, MELO3C010809, MELO3C010812, MELO3C010813, MELO3C010814, MELO3C010818, MELO3C010819, MELO3C010821, MELO3C010823, MELO3C010827, MELO3C010828, MELO3C010830, MELO3C010832, MELO3C010833, MELO3C010836, MELO3C010838, MELO3C010840, MELO3C010842, MELO3C010848, MELO3C010853, MELO3C010854,
MELO3C010855, MELO3C010858, MELO3C010861, MELO3C010862, MELO3C010871, MELO3C010873, MELO3C010879, MELO3C010880, MELO3C010881, MELO3C010891, MELO3C010903, MELO3C010904, MELO3C010906, MELO3C010909, MELO3C010911, MELO3C010913, MELO3C010914, MELO3C010915, MELO3C010918, MELO3C010919, MELO3C010920, MELO3C010922, MELO3C010926, MELO3C010928, MELO3C010932,
MELO3C010938, MELO3C010939, MELO3C010942, MELO3C010945, MELO3C010949, MELO3C010953, MELO3C010959, MELO3C010962, MELO3C010965, MELO3C010979, MELO3C010984, MELO3C010988, MELO3C010989, MELO3C010992, MELO3C010994, MELO3C010997, MELO3C010999, MELO3C011004, MELO3C011008, MELO3C011011, MELO3C011014, MELO3C011015, MELO3C011018, MELO3C011019, MELO3C011026,
MELO3C011028, MELO3C011030, MELO3C011032, MELO3C011035, MELO3C011040, MELO3C011041, MELO3C011043, MELO3C011048, MELO3C011050, MELO3C011051, MELO3C011052, MELO3C011053, MELO3C011055, MELO3C011057, MELO3C011062, MELO3C011063, MELO3C011064, MELO3C011068, MELO3C011072, MELO3C011075, MELO3C011077, MELO3C011085, MELO3C011087, MELO3C011088, MELO3C011089,
MELO3C011090, MELO3C011093, MELO3C011094, MELO3C011096, MELO3C011097, MELO3C011098, MELO3C011100, MELO3C011108, MELO3C011109, MELO3C011110, MELO3C011111, MELO3C011112, MELO3C011113, MELO3C011115, MELO3C011117, MELO3C011119, MELO3C011120, MELO3C011126, MELO3C011127, MELO3C011136, MELO3C011137, MELO3C011140, MELO3C011158, MELO3C011165, MELO3C011167,
MELO3C011168, MELO3C011169, MELO3C011174, MELO3C011175, MELO3C011177, MELO3C011180, MELO3C011182, MELO3C011189, MELO3C011195, MELO3C011197, MELO3C011198, MELO3C011200, MELO3C011204, MELO3C011208, MELO3C011212, MELO3C011214, MELO3C011217, MELO3C011228, MELO3C011229, MELO3C011233, MELO3C011237, MELO3C011252, MELO3C011253, MELO3C011256, MELO3C011260,
MELO3C011262, MELO3C011263, MELO3C011264, MELO3C011265, MELO3C011267, MELO3C011268, MELO3C011270, MELO3C011272, MELO3C011278, MELO3C011279, MELO3C011280, MELO3C011282, MELO3C011283, MELO3C011288, MELO3C011292, MELO3C011293, MELO3C011295, MELO3C011297, MELO3C011298, MELO3C011300, MELO3C011302, MELO3C011303, MELO3C011304, MELO3C011306, MELO3C011307,
MELO3C011316, MELO3C011317, MELO3C011320, MELO3C011321, MELO3C011322, MELO3C011323, MELO3C011325, MELO3C011331, MELO3C011332, MELO3C011343, MELO3C011347, MELO3C011348, MELO3C011356, MELO3C011358, MELO3C011360, MELO3C011361, MELO3C011362, MELO3C011365, MELO3C011366, MELO3C011368, MELO3C011371, MELO3C011372, MELO3C011373, MELO3C011374, MELO3C011375,
MELO3C011377, MELO3C011379, MELO3C011387, MELO3C011390, MELO3C011397, MELO3C011398, MELO3C011399, MELO3C011407, MELO3C011408, MELO3C011410, MELO3C011411, MELO3C011413, MELO3C011418, MELO3C011421, MELO3C011422, MELO3C011423, MELO3C011429, MELO3C011430, MELO3C011432, MELO3C011437, MELO3C011438, MELO3C011439, MELO3C011443, MELO3C011444, MELO3C011457,
MELO3C011458, MELO3C011460, MELO3C011461, MELO3C011463, MELO3C011464, MELO3C011466, MELO3C011469, MELO3C011479, MELO3C011480, MELO3C011481, MELO3C011489, MELO3C011492, MELO3C011501, MELO3C011509, MELO3C011510, MELO3C011515, MELO3C011517, MELO3C011523, MELO3C011529, MELO3C011536, MELO3C011537, MELO3C011539, MELO3C011541, MELO3C011550, MELO3C011552,
MELO3C011553, MELO3C011557, MELO3C011565, MELO3C011570, MELO3C011571, MELO3C011572, MELO3C011573, MELO3C011574, MELO3C011575, MELO3C011576, MELO3C011583, MELO3C011589, MELO3C011591, MELO3C011592, MELO3C011595, MELO3C011596, MELO3C011599, MELO3C011608, MELO3C011609, MELO3C011613, MELO3C011616, MELO3C011618, MELO3C011620, MELO3C011626, MELO3C011628,
MELO3C011632, MELO3C011635, MELO3C011639, MELO3C011648, MELO3C011654, MELO3C011656, MELO3C011657, MELO3C011658, MELO3C011662, MELO3C011663, MELO3C011670, MELO3C011671, MELO3C011673, MELO3C011674, MELO3C011678, MELO3C011682, MELO3C011686, MELO3C011692, MELO3C011694, MELO3C011700, MELO3C011701, MELO3C011702, MELO3C011705, MELO3C011706, MELO3C011714,
MELO3C011717, MELO3C011718, MELO3C011720, MELO3C011723, MELO3C011727, MELO3C011729, MELO3C011730, MELO3C011731, MELO3C011732, MELO3C011733, MELO3C011737, MELO3C011740, MELO3C011745, MELO3C011747, MELO3C011754, MELO3C011755, MELO3C011758, MELO3C011760, MELO3C011762, MELO3C011763, MELO3C011765, MELO3C011767, MELO3C011768, MELO3C011773, MELO3C011774,
MELO3C011786, MELO3C011792, MELO3C011795, MELO3C011796, MELO3C011799, MELO3C011800, MELO3C011801, MELO3C011807, MELO3C011814, MELO3C011818, MELO3C011819, MELO3C011822, MELO3C011824, MELO3C011825, MELO3C011834, MELO3C011835, MELO3C011840, MELO3C011841, MELO3C011842, MELO3C011847, MELO3C011853, MELO3C011866, MELO3C011868, MELO3C011871, MELO3C011873,
MELO3C011874, MELO3C011877, MELO3C011878, MELO3C011879, MELO3C011885, MELO3C011886, MELO3C011889, MELO3C011891, MELO3C011897, MELO3C011899, MELO3C011901, MELO3C011903, MELO3C011910, MELO3C011913, MELO3C011915, MELO3C011917, MELO3C011919, MELO3C011921, MELO3C011929, MELO3C011930, MELO3C011939, MELO3C011940, MELO3C011941, MELO3C011945, MELO3C011946,
MELO3C011953, MELO3C011962, MELO3C011968, MELO3C011970, MELO3C011982, MELO3C011988, MELO3C011991, MELO3C011995, MELO3C011996, MELO3C011997, MELO3C012002, MELO3C012009, MELO3C012011, MELO3C012013, MELO3C012017, MELO3C012019, MELO3C012022, MELO3C012027, MELO3C012032, MELO3C012033, MELO3C012034, MELO3C012036, MELO3C012037, MELO3C012039, MELO3C012042,
MELO3C012045, MELO3C012047, MELO3C012049, MELO3C012050, MELO3C012051, MELO3C012052, MELO3C012054, MELO3C012060, MELO3C012061, MELO3C012070, MELO3C012078, MELO3C012081, MELO3C012082, MELO3C012083, MELO3C012085, MELO3C012086, MELO3C012090, MELO3C012094, MELO3C012096, MELO3C012101, MELO3C012103, MELO3C012106, MELO3C012107, MELO3C012108, MELO3C012109,
MELO3C012114, MELO3C012120, MELO3C012123, MELO3C012127, MELO3C012129, MELO3C012130, MELO3C012132, MELO3C012135, MELO3C012137, MELO3C012140, MELO3C012141, MELO3C012142, MELO3C012144, MELO3C012149, MELO3C012160, MELO3C012161, MELO3C012163, MELO3C012164, MELO3C012165, MELO3C012169, MELO3C012170, MELO3C012171, MELO3C012174, MELO3C012175, MELO3C012180,
MELO3C012182, MELO3C012190, MELO3C012194, MELO3C012198, MELO3C012200, MELO3C012201, MELO3C012204, MELO3C012205, MELO3C012206, MELO3C012209, MELO3C012210, MELO3C012212, MELO3C012213, MELO3C012216, MELO3C012217, MELO3C012222, MELO3C012224, MELO3C012225, MELO3C012227, MELO3C012229, MELO3C012230, MELO3C012234, MELO3C012236, MELO3C012237, MELO3C012239,
MELO3C012241, MELO3C012246, MELO3C012249, MELO3C012252, MELO3C012253, MELO3C012254, MELO3C012255, MELO3C012256, MELO3C012259, MELO3C012262, MELO3C012263, MELO3C012265, MELO3C012266, MELO3C012271, MELO3C012272, MELO3C012276, MELO3C012277, MELO3C012279, MELO3C012280, MELO3C012285, MELO3C012286, MELO3C012287, MELO3C012290, MELO3C012299, MELO3C012309,
MELO3C012312, MELO3C012313, MELO3C012315, MELO3C012318, MELO3C012324, MELO3C012327, MELO3C012329, MELO3C012333, MELO3C012337, MELO3C012338, MELO3C012339, MELO3C012340, MELO3C012342, MELO3C012347, MELO3C012361, MELO3C012368, MELO3C012375, MELO3C012381, MELO3C012387, MELO3C012390, MELO3C012392, MELO3C012393, MELO3C012395, MELO3C012399, MELO3C012402,
MELO3C012409, MELO3C012416, MELO3C012419, MELO3C012426, MELO3C012427, MELO3C012429, MELO3C012433, MELO3C012434, MELO3C012436, MELO3C012437, MELO3C012438, MELO3C012441, MELO3C012445, MELO3C012446, MELO3C012452, MELO3C012456, MELO3C012459, MELO3C012460, MELO3C012461, MELO3C012463, MELO3C012465, MELO3C012470, MELO3C012471, MELO3C012472, MELO3C012474,
MELO3C012475, MELO3C012479, MELO3C012489, MELO3C012495, MELO3C012496, MELO3C012497, MELO3C012498, MELO3C012499, MELO3C012509, MELO3C012521, MELO3C012525, MELO3C012526, MELO3C012527, MELO3C012530, MELO3C012531, MELO3C012532, MELO3C012538, MELO3C012541, MELO3C012546, MELO3C012550, MELO3C012559, MELO3C012572, MELO3C012575, MELO3C012576, MELO3C012580,
MELO3C012584, MELO3C012587, MELO3C012589, MELO3C012590, MELO3C012595, MELO3C012599, MELO3C012610, MELO3C012614, MELO3C012616, MELO3C012625, MELO3C012627, MELO3C012628, MELO3C012629, MELO3C012630, MELO3C012631, MELO3C012632, MELO3C012641, MELO3C012642, MELO3C012645, MELO3C012648, MELO3C012649, MELO3C012651, MELO3C012656, MELO3C012663, MELO3C012668,
MELO3C012678, MELO3C012685, MELO3C012691, MELO3C012692, MELO3C012700, MELO3C012707, MELO3C012710, MELO3C012714, MELO3C012715, MELO3C012719, MELO3C012721, MELO3C012724, MELO3C012725, MELO3C012726, MELO3C012727, MELO3C012730, MELO3C012732, MELO3C012740, MELO3C012741, MELO3C012745, MELO3C012754, MELO3C012755, MELO3C012758, MELO3C012762, MELO3C012763,
MELO3C012765, MELO3C012770, MELO3C012775, MELO3C012776, MELO3C012778, MELO3C012779, MELO3C012783, MELO3C012784, MELO3C012786, MELO3C012788, MELO3C012790, MELO3C012796, MELO3C012805, MELO3C012806, MELO3C012812, MELO3C012814, MELO3C012815, MELO3C012816, MELO3C012817, MELO3C012818, MELO3C012819, MELO3C012822, MELO3C012823, MELO3C012829, MELO3C012832,
MELO3C012837, MELO3C012839, MELO3C012840, MELO3C012841, MELO3C012842, MELO3C012843, MELO3C012847, MELO3C012848, MELO3C012849, MELO3C012850, MELO3C012851, MELO3C012852, MELO3C012855, MELO3C012858, MELO3C012860, MELO3C012867, MELO3C012870, MELO3C012875, MELO3C012876, MELO3C012877, MELO3C012878, MELO3C012879, MELO3C012880, MELO3C012883, MELO3C012886,
MELO3C012892, MELO3C012898, MELO3C012905, MELO3C012909, MELO3C012913, MELO3C012914, MELO3C012915, MELO3C012917, MELO3C012924, MELO3C012925, MELO3C012926, MELO3C012932, MELO3C012939, MELO3C012940, MELO3C012948, MELO3C012951, MELO3C012955, MELO3C012956, MELO3C012957, MELO3C012961, MELO3C012966, MELO3C012969, MELO3C012973, MELO3C012984, MELO3C012992,
MELO3C012994, MELO3C012996, MELO3C012998, MELO3C013000, MELO3C013002, MELO3C013004, MELO3C013005, MELO3C013007, MELO3C013009, MELO3C013010, MELO3C013012, MELO3C013014, MELO3C013015, MELO3C013018, MELO3C013019, MELO3C013025, MELO3C013030, MELO3C013031, MELO3C013033, MELO3C013036, MELO3C013041, MELO3C013046, MELO3C013049, MELO3C013056, MELO3C013058,
MELO3C013059, MELO3C013061, MELO3C013064, MELO3C013065, MELO3C013071, MELO3C013074, MELO3C013075, MELO3C013078, MELO3C013083, MELO3C013085, MELO3C013086, MELO3C013087, MELO3C013088, MELO3C013090, MELO3C013092, MELO3C013100, MELO3C013104, MELO3C013105, MELO3C013107, MELO3C013111, MELO3C013112, MELO3C013114, MELO3C013117, MELO3C013119, MELO3C013121,
MELO3C013124, MELO3C013125, MELO3C013135, MELO3C013136, MELO3C013137, MELO3C013139, MELO3C013142, MELO3C013143, MELO3C013146, MELO3C013150, MELO3C013151, MELO3C013152, MELO3C013153, MELO3C013154, MELO3C013155, MELO3C013163, MELO3C013172, MELO3C013173, MELO3C013177, MELO3C013180, MELO3C013184, MELO3C013185, MELO3C013194, MELO3C013195, MELO3C013196,
MELO3C013198, MELO3C013200, MELO3C013206, MELO3C013207, MELO3C013218, MELO3C013226, MELO3C013228, MELO3C013248, MELO3C013251, MELO3C013252, MELO3C013258, MELO3C013262, MELO3C013264, MELO3C013266, MELO3C013274, MELO3C013279, MELO3C013281, MELO3C013282, MELO3C013289, MELO3C013293, MELO3C013299, MELO3C013304, MELO3C013305, MELO3C013306, MELO3C013307,
MELO3C013308, MELO3C013313, MELO3C013319, MELO3C013320, MELO3C013323, MELO3C013329, MELO3C013330, MELO3C013336, MELO3C013342, MELO3C013348, MELO3C013351, MELO3C013356, MELO3C013362, MELO3C013364, MELO3C013366, MELO3C013369, MELO3C013371, MELO3C013372, MELO3C013374, MELO3C013378, MELO3C013379, MELO3C013383, MELO3C013385, MELO3C013389, MELO3C013401,
MELO3C013402, MELO3C013406, MELO3C013407, MELO3C013425, MELO3C013427, MELO3C013429, MELO3C013430, MELO3C013431, MELO3C013434, MELO3C013437, MELO3C013440, MELO3C013446, MELO3C013452, MELO3C013453, MELO3C013456, MELO3C013458, MELO3C013466, MELO3C013469, MELO3C013474, MELO3C013478, MELO3C013480, MELO3C013484, MELO3C013485, MELO3C013486, MELO3C013487,
MELO3C013488, MELO3C013491, MELO3C013494, MELO3C013495, MELO3C013498, MELO3C013499, MELO3C013501, MELO3C013505, MELO3C013511, MELO3C013516, MELO3C013517, MELO3C013521, MELO3C013522, MELO3C013523, MELO3C013528, MELO3C013530, MELO3C013531, MELO3C013533, MELO3C013534, MELO3C013536, MELO3C013537, MELO3C013540, MELO3C013543, MELO3C013544, MELO3C013545,
MELO3C013549, MELO3C013551, MELO3C013563, MELO3C013571, MELO3C013575, MELO3C013578, MELO3C013579, MELO3C013582, MELO3C013583, MELO3C013587, MELO3C013593, MELO3C013594, MELO3C013597, MELO3C013603, MELO3C013608, MELO3C013611, MELO3C013612, MELO3C013614, MELO3C013615, MELO3C013618, MELO3C013619, MELO3C013621, MELO3C013624, MELO3C013626, MELO3C013627,
MELO3C013632, MELO3C013634, MELO3C013640, MELO3C013643, MELO3C013644, MELO3C013648, MELO3C013655, MELO3C013656, MELO3C013665, MELO3C013667, MELO3C013671, MELO3C013675, MELO3C013677, MELO3C013679, MELO3C013683, MELO3C013686, MELO3C013690, MELO3C013692, MELO3C013694, MELO3C013695, MELO3C013700, MELO3C013703, MELO3C013708, MELO3C013709, MELO3C013710,
MELO3C013711, MELO3C013713, MELO3C013721, MELO3C013725, MELO3C013732, MELO3C013735, MELO3C013738, MELO3C013739, MELO3C013744, MELO3C013747, MELO3C013748, MELO3C013749, MELO3C013752, MELO3C013755, MELO3C013758, MELO3C013761, MELO3C013762, MELO3C013763, MELO3C013765, MELO3C013769, MELO3C013773, MELO3C013776, MELO3C013777, MELO3C013778, MELO3C013779,
MELO3C013780, MELO3C013784, MELO3C013787, MELO3C013789, MELO3C013793, MELO3C013800, MELO3C013803, MELO3C013806, MELO3C013808, MELO3C013809, MELO3C013814, MELO3C013816, MELO3C013817, MELO3C013820, MELO3C013821, MELO3C013829, MELO3C013832, MELO3C013834, MELO3C013835, MELO3C013837, MELO3C013840, MELO3C013841, MELO3C013849, MELO3C013852, MELO3C013856,
MELO3C013863, MELO3C013869, MELO3C013870, MELO3C013878, MELO3C013879, MELO3C013880, MELO3C013881, MELO3C013883, MELO3C013888, MELO3C013889, MELO3C013890, MELO3C013891, MELO3C013892, MELO3C013905, MELO3C013907, MELO3C013913, MELO3C013916, MELO3C013919, MELO3C013920, MELO3C013922, MELO3C013925, MELO3C013926, MELO3C013930, MELO3C013931, MELO3C013935,
MELO3C013936, MELO3C013937, MELO3C013941, MELO3C013945, MELO3C013946, MELO3C013947, MELO3C013950, MELO3C013952, MELO3C013961, MELO3C013968, MELO3C013979, MELO3C013989, MELO3C013990, MELO3C013991, MELO3C013996, MELO3C013997, MELO3C013998, MELO3C013999, MELO3C014003, MELO3C014004, MELO3C014005, MELO3C014006, MELO3C014011, MELO3C014017, MELO3C014018,
MELO3C014020, MELO3C014023, MELO3C014027, MELO3C014029, MELO3C014030, MELO3C014036, MELO3C014039, MELO3C014041, MELO3C014042, MELO3C014046, MELO3C014050, MELO3C014053, MELO3C014055, MELO3C014057, MELO3C014061, MELO3C014068, MELO3C014070, MELO3C014076, MELO3C014077, MELO3C014078, MELO3C014080, MELO3C014081, MELO3C014085, MELO3C014096, MELO3C014099,
MELO3C014100, MELO3C014101, MELO3C014103, MELO3C014104, MELO3C014106, MELO3C014107, MELO3C014110, MELO3C014111, MELO3C014113, MELO3C014116, MELO3C014117, MELO3C014121, MELO3C014127, MELO3C014134, MELO3C014136, MELO3C014139, MELO3C014142, MELO3C014145, MELO3C014149, MELO3C014150, MELO3C014153, MELO3C014155, MELO3C014159, MELO3C014160, MELO3C014162
